A KEGG organism pathway
Organism: Hoskinsella hominis (Prokaryotes > Bacteria > other Bacillota > Hoskinsella)
The steps and any description are KEGG's general ones. This genome's genes are matched to them by orthology.

Reactions:
  UDP-N-acetyl-D-glucosamine + di-trans,poly-cis-Undecaprenyl phosphate => N-Acetyl-alpha-D-glucosaminyl-diphospho-ditrans,octacis-undecaprenol. UDP-N-acetyl-D-glucosamine + di-trans,poly-cis-Undecaprenyl phosphate <=> N-Acetyl-alpha-D-glucosaminyl-diphospho-ditrans,octacis-undecaprenol + UMP (R12859, EC 2.7.8.33). Catalysed by UDP-GlcNAc:undecaprenyl-phosphate/decaprenyl-phosphate GlcNAc-1-phosphate transferase: H9Q80_02305.

The pathway described above: Teichoic acid biosynthesis - Hoskinsella hominis
KEGG pathway ehn00552
Class: Metabolism > Glycan biosynthesis and metabolism

Teichoic acids (TAs) are a class of cell surface glycopolymers found in the cell wall of Gram-positive bacteria. They are anionic polymers consisting of glycerol phosphate (GroP) or ribitol phosphate (RboP) repeat units linked by phosphodiester bonds. There are two types of teichoic acids: wall teichoic acid (WTA), which is attached to peptidoglycan by a disaccharide linkage unit, and lipoteichoic acid (LTA), which is attached to the plasma membrane by the Glc-DAG anchor. The repat units of both WTA and LTA may further be modified by glycosyl residues and/or D-alanine esters, generating structural variations.
